# NACHT, LRR and PYD domains-containing protein 3 (NLRP3, UniProt A6QLE5)

Organism: Bos taurus

## Regulation
NAD-dependent protein deacetylase sirtuin-3, mitochondrial inhibits (-) NACHT, LRR and PYD domains-containing protein 3

## Function
As the sensor component of the NLRP3 inflammasome, plays a crucial role in innate immunity and inflammation. In response to pathogens and other damage-associated signals, initiates the formation of the inflammasome polymeric complex, made of NLRP3, PYCARD and CASP1 (or possibly CASP4/CASP11). Recruitment of proCASP1 to the inflammasome promotes its activation and CASP1-catalyzed IL1B and IL18 maturation and secretion in the extracellular milieu. Activation of NLRP3 inflammasome is also required for HMGB1 secretion (By similarity). The active cytokines and HMGB1 stimulate inflammatory responses. Inflammasomes can also induce pyroptosis, an inflammatory form of programmed cell death. Under resting conditions, NLRP3 is autoinhibited. NLRP3 activation stimuli include extracellular ATP, reactive oxygen species, K(+) efflux, crystals of monosodium urate or cholesterol, amyloid-beta fibers, environmental or industrial particles and nanoparticles, cytosolic dsRNA, etc. However, it is unclear what constitutes the direct NLRP3 activator. Activation in presence of cytosolic dsRNA is mediated by DHX33 (By similarity). Independently of inflammasome activation, regulates the differentiation of T helper 2 (Th2) cells and has a role in Th2 cell-dependent asthma and tumor growth. During Th2 differentiation, required for optimal IRF4 binding to IL4 promoter and for IRF4-dependent IL4 transcription. Binds to the consensus DNA sequence 5'-GRRGGNRGAG-3'. May also participate in the transcription of IL5, IL13, GATA3, CCR3, CCR4 and MAF (By similarity).